Oxidoreductases: acting on the aldehyde or oxo group of donors (EC 1.2) in the metabolic network seed_Opt171101_1 of Streptococcus pneumoniae (strain ATCC BAA-255 / R6)

- glycolaldehyde:NAD+ oxidoreductase (rxn00979): NADH + 2 H(+) + glycolate <=> NAD(+) + glycolaldehyde + H2O [cytoplasm]. EC 1.2.1.3, 1.2.1.21, 1.2.1.19, 1.2.1.5
- pyruvate:thiamin diphosphate acetaldehydetransferase (decarboxylating) (rxn00011): H(+) + pyruvate + thiamine diphosphate => CO2 + 2-(1-hydroxyethyl)thiamine diphosphate [cytoplasm]. Genes: peg.2167 and peg.401. EC 1.2.4.1, 2.2.1.6, 4.1.1.1
- Pyruvate:oxygen 2-oxidoreductase (phosphorylating) (rxn00152): H(+) + pyruvate + O2 + phosphate => CO2 + acetyl phosphate + H2O2 [cytoplasm]. Genes: peg.642. EC 1.2.3.3
- (S)-2-Amino-6-oxohexanoate hydro-lyase (spontaneous) (rxn01664): (S)-2-amino-6-oxohexanoate => H(+) + L-1-piperideine-6-carboxylate + H2O [cytoplasm]. EC 1.2.1.31, 1.4.1.18
- acetaldehyde:NAD+ oxidoreductase (CoA-acetylating) (rxn00171): acetyl-CoA + NADH + H(+) <=> CoA + NAD(+) + acetaldehyde [cytoplasm]. Genes: peg.2139. EC 1.2.1.10
- (S)-lactaldehyde:NAD+ oxidoreductase (rxn01053): NADH + (S)-lactate + 2 H(+) <=> NAD(+) + (S)-lactaldehyde + H2O [cytoplasm]. Genes: peg.1960. EC 1.2.1.3, 1.2.1.22, 1.2.1.21
- D-glyceraldehyde-3-phosphate:NAD+ oxidoreductase (phosphorylating) (rxn00781): (2R)-3-phospho-glyceroyl phosphate + NADH + H(+) <=> NAD(+) + D-glyceraldehyde 3-phosphate + phosphate [cytoplasm]. Genes: peg.2100. EC 1.2.1.12, 1.2.1.59
- D-glyceraldehyde 3-phosphate:NADP+ oxidoreductase (rxn00779): NADP(+) + D-glyceraldehyde 3-phosphate + H2O <=> NADPH + 2 H(+) + (2R)-3-phosphoglycerate [cytoplasm]. Genes: peg.1028. EC 1.2.1.9, 1.2.1.90
- (S)-3-methyl-2-oxopentanoate:NAD+ 2-oxidoreductase (CoA-methylbutanoylating) (rxn02269): CoA + (S)-3-methyl-2-oxopentanoate + NAD(+) <=> NADH + (2S)-2-methylbutanoyl-CoA + CO2 [cytoplasm]. EC 1.2.1.25
- L-Aspartate-4-semialdehyde:NADP+ oxidoreductase (phosphorylating) (rxn01643): 4-phospho-L-aspartate + NADPH + H(+) => NADP(+) + L-aspartate 4-semialdehyde + phosphate [cytoplasm]. Genes: peg.918. EC 1.2.1.11
- D-erythrose 4-phosphate:NAD+ oxidoreductase (rxn01331): NADH + 4-phospho-D-erythronate + 2 H(+) <=> NAD(+) + D-erythrose 4-phosphate + H2O [cytoplasm]. Genes: peg.2100. EC 1.2.1.72
- L-glutamate-5-semialdehyde:NADP+ 5-oxidoreductase (phosphorylating) (rxn02373): L-glutamyl 5-phosphate + NADPH + H(+) => L-glutamate 5-semialdehyde + NADP(+) + phosphate [cytoplasm]. Genes: peg.833. EC 1.2.1.41
